Organism: Phalaenopsis equestris
Source: PlantRegMap

Genes with the motif in their promoter (264):
PEQU_37868, PEQU_36560, PEQU_06086, PEQU_36514, PEQU_02678, PEQU_29954, PEQU_39873, PEQU_00511, PEQU_37072, PEQU_16873, PEQU_40312, PEQU_32064, PEQU_13186, PEQU_25630, PEQU_36059, PEQU_16593, PEQU_36242, PEQU_15703, PEQU_35600, PEQU_01697, PEQU_37484, PEQU_36464, PEQU_41762, PEQU_28657, PEQU_18066,
PEQU_23483, PEQU_19524, PEQU_09720, PEQU_22421, PEQU_01302, PEQU_02202, PEQU_17174, PEQU_15826, PEQU_08453, PEQU_32630, PEQU_24032, PEQU_20071, PEQU_24781, PEQU_20724, PEQU_37376, PEQU_20718, PEQU_21393, PEQU_37272, PEQU_00652, PEQU_35937, PEQU_20497, PEQU_24478, PEQU_12228, PEQU_04488, PEQU_20784,
PEQU_07555, PEQU_24190, PEQU_12003, PEQU_00169, PEQU_11316, PEQU_27679, PEQU_08408, PEQU_13989, PEQU_16234, PEQU_18810, PEQU_06040, PEQU_30722, PEQU_23158, PEQU_26703, PEQU_14397, PEQU_02468, PEQU_12592, PEQU_10472, PEQU_05440, PEQU_01919, PEQU_08087, PEQU_12452, PEQU_11102, PEQU_15093, PEQU_04017,
PEQU_11646, PEQU_15747, PEQU_12405, PEQU_28766, PEQU_36095, PEQU_08700, PEQU_18798, PEQU_23670, PEQU_19309, PEQU_18675, PEQU_35481, PEQU_04100, PEQU_29941, PEQU_05879, PEQU_11327, PEQU_01990, PEQU_22295, PEQU_30685, PEQU_03459, PEQU_01561, PEQU_15379, PEQU_09661, PEQU_19299, PEQU_16296, PEQU_20446,
PEQU_21912, PEQU_20611, PEQU_04961, PEQU_17787, PEQU_05048, PEQU_33066, PEQU_18944, PEQU_33092, PEQU_16511, PEQU_14055, PEQU_32333, PEQU_31503, PEQU_14501, PEQU_09145, PEQU_00578, PEQU_35923, PEQU_09294, PEQU_39312, PEQU_26749, PEQU_08123, PEQU_10052, PEQU_38826, PEQU_42070, PEQU_07359, PEQU_09888,
PEQU_14740, PEQU_27011, PEQU_00367, PEQU_14238, PEQU_15021, PEQU_24398, PEQU_09664, PEQU_13141, PEQU_00040, PEQU_24571, PEQU_12380, PEQU_30061, PEQU_12041, PEQU_18825, PEQU_14985, PEQU_03999, PEQU_08373, PEQU_17315, PEQU_13656, PEQU_15671, PEQU_13294, PEQU_04897, PEQU_23811, PEQU_11665, PEQU_10433,
PEQU_15074, PEQU_20909, PEQU_30370, PEQU_20755, PEQU_05523, PEQU_21339, PEQU_27001, PEQU_07815, PEQU_01741, PEQU_06108, PEQU_40031, PEQU_16838, PEQU_30046, PEQU_41387, PEQU_03802, PEQU_23871, PEQU_41297, PEQU_06993, PEQU_15278, PEQU_41730, PEQU_34853, PEQU_07747, PEQU_39866, PEQU_38673, PEQU_07556,
PEQU_41929, PEQU_32114, PEQU_04467, PEQU_18920, PEQU_36502, PEQU_41119, PEQU_40956, PEQU_10094, PEQU_09242, PEQU_29953, PEQU_25267, PEQU_16016, PEQU_12139, PEQU_37970, PEQU_09197, PEQU_34625, PEQU_36173, PEQU_03051, PEQU_42239, PEQU_26116, PEQU_23685, PEQU_20047, PEQU_28367, PEQU_26907, PEQU_11155,
PEQU_40215, PEQU_06385, PEQU_15092, PEQU_17637, PEQU_09543, PEQU_12132, PEQU_12786, PEQU_41325, PEQU_11653, PEQU_38792, PEQU_34329, PEQU_07406, PEQU_21784, PEQU_19442, PEQU_11686, PEQU_18306, PEQU_13303, PEQU_03995, PEQU_10089, PEQU_05243, PEQU_31973, PEQU_26447, PEQU_22790, PEQU_38947, PEQU_20923,
PEQU_18435, PEQU_40962, PEQU_06512, PEQU_34725, PEQU_05312, PEQU_24503, PEQU_23561, PEQU_42055, PEQU_38104, PEQU_27599, PEQU_00494, PEQU_19787, PEQU_07248, PEQU_15642, PEQU_34120, PEQU_11000, PEQU_28213, PEQU_22294, PEQU_04454, PEQU_03695, PEQU_02578, PEQU_30578, PEQU_13010, PEQU_40419, PEQU_00139,
PEQU_14186, PEQU_12814, PEQU_24566, PEQU_17062, PEQU_14410, PEQU_28817, PEQU_06085, PEQU_39365, PEQU_18180, PEQU_08143, PEQU_17575, PEQU_20124, PEQU_08344, PEQU_33474

Regulon: PEQU_10397 targets
